A KEGG organism pathway
Organism: Aquaspirillum sp. LM1 (Prokaryotes > Bacteria > Betaproteobacteria > Aquaspirillum)
The steps and any description are KEGG's general ones. This genome's genes are matched to them by orthology.
Only part of this genome's gene assignments is listed here.

Reaction sequence 1:
Step 1: 3-Phospho-D-glycerate => 3-Phosphonooxypyruvate. 3-Phospho-D-glycerate + NAD+ <=> 3-Phosphonooxypyruvate + NADH + H+ (R01513, EC 1.1.1.95). Catalysed by D-3-phosphoglycerate dehydrogenase / 2-oxoglutarate reductase: BXU06_03315.
Step 2: 3-Phosphonooxypyruvate => O-Phospho-L-serine. O-Phospho-L-serine + 2-Oxoglutarate <=> 3-Phosphonooxypyruvate + L-Glutamate (R04173, EC 2.6.1.52). Catalysed by phosphoserine aminotransferase: BXU06_06570.
Step 3: O-Phospho-L-serine => L-Serine. O-Phospho-L-serine + H2O <=> L-Serine + Orthophosphate (R00582, EC 3.1.3.3). Catalysed by phosphoserine phosphatase: BXU06_01970.

Reaction sequence 2 (genes listed for only part of it):
Step 1: Glycine => L-Serine. 5,10-Methylenetetrahydrofolate + Glycine + H2O <=> Tetrahydrofolate + L-Serine (R00945, EC 2.1.2.1). Catalysed by glycine hydroxymethyltransferase: glyA (BXU06_09435).
Step 2: L-Serine => Hydroxypyruvate. Reaction R00588.
Step 3: Hydroxypyruvate => D-Glycerate. D-Glycerate + NAD+ <=> Hydroxypyruvate + NADH + H+ (R01388, EC 1.1.1.29). Catalysed by glycerate dehydrogenase: BXU06_12715.
Step 4: D-Glycerate => 2-Phospho-D-glycerate. Reaction R08572.
Step 5: 2-Phospho-D-glycerate <=> Phosphoenolpyruvate. 2-Phospho-D-glycerate <=> Phosphoenolpyruvate + H2O (R00658, EC 4.2.1.11). Catalysed by enolase 1/2/3: BXU06_10970.
Step 6: Phosphoenolpyruvate => Oxaloacetate. Orthophosphate + Oxaloacetate <=> H2O + Phosphoenolpyruvate + CO2 (R00345, EC 4.1.1.31). Catalysed by phosphoenolpyruvate carboxylase: BXU06_00065.
Step 7: Oxaloacetate => (S)-Malate. (S)-Malate + NAD+ <=> Oxaloacetate + NADH + H+ (R00342, EC 1.1.1.37). Catalysed by malate dehydrogenase: BXU06_03455.
Step 8: (S)-Malate => L-Malyl-CoA. Reaction R01256.
Step 9: L-Malyl-CoA => Glyoxylate. Reaction R00473.
Step 10: Glyoxylate => Glycine. Reaction R00588.

Reaction sequence 3 (genes listed for only part of it):
Step 1: D-Ribulose 5-phosphate + Formaldehyde => D-arabino-Hex-3-ulose 6-phosphate. Reaction R05338.
Step 2: D-arabino-Hex-3-ulose 6-phosphate => D-Fructose 6-phosphate. Reaction R05339.
Step 3: D-Fructose 6-phosphate => D-Fructose 1,6-bisphosphate. ATP + D-Fructose 6-phosphate <=> ADP + D-Fructose 1,6-bisphosphate (R00756, EC 2.7.1.11). Catalysed by ATP-dependent phosphofructokinase / diphosphate-dependent phosphofructokinase: BXU06_10030.
Step 4: D-Fructose 1,6-bisphosphate <=> D-Glyceraldehyde 3-phosphate. D-Fructose 1,6-bisphosphate <=> Glycerone phosphate + D-Glyceraldehyde 3-phosphate (R01068, EC 4.1.2.13). Catalysed by fructose-bisphosphate aldolase, class II: BXU06_15960.

Further reactions:
* Acetate <=> Acetyl phosphate. ATP + Acetate <=> ADP + Acetyl phosphate (R00315, EC 2.7.2.1). Catalysed by acetate kinase: BXU06_03565, BXU06_06085.
* Acetyl phosphate <=> Acetyl-CoA. Acetyl-CoA + Orthophosphate <=> CoA + Acetyl phosphate (R00230, EC 2.3.1.8). Catalysed by phosphate acetyltransferase: BXU06_03560; phosphate acetyltransferase: BXU06_06090.
* Acetate <=> Acetyl-CoA. ATP + Acetate + CoA <=> AMP + Diphosphate + Acetyl-CoA (R00235, EC 6.2.1.1). Catalysed by acetyl-CoA synthetase: BXU06_06255.
* (2R)-3-Sulfolactate => 3-Sulfopyruvate. (2R)-3-Sulfolactate + NAD+ <=> 3-Sulfopyruvate + NADH + H+ (R07136, EC 1.1.1.37). Catalysed by malate dehydrogenase: BXU06_03455.
* L-Serine => 5,10-Methylenetetrahydromethanopterin. L-Serine + 5,6,7,8-Tetrahydromethanopterin <=> 5,10-Methylenetetrahydromethanopterin + Glycine + H2O (R09099, EC 2.1.2.1). Catalysed by glycine hydroxymethyltransferase: glyA.
* 2-Phospho-D-glycerate <=> 3-Phospho-D-glycerate (R01518, EC 5.4.2.11, 5.4.2.12). Catalysed by 2,3-bisphosphoglycerate-independent phosphoglycerate mutase: BXU06_06810; 2,3-bisphosphoglycerate-dependent phosphoglycerate mutase: BXU06_06360.
* Formate => CO2. Formate + NAD+ <=> H+ + CO2 + NADH (R00519, EC 1.17.1.9). Catalysed by formate dehydrogenase iron-sulfur subunit: BXU06_10385.
* Pyruvate => Phosphoenolpyruvate. ATP + Pyruvate + H2O <=> AMP + Phosphoenolpyruvate + Orthophosphate (R00199, EC 2.7.9.2). Catalysed by pyruvate, water dikinase: BXU06_11485.
* S-(Hydroxymethyl)glutathione => S-Formylglutathione. S-(Hydroxymethyl)glutathione + NAD+ <=> S-Formylglutathione + NADH + H+ (R06983, EC 1.1.1.284). Catalysed by S-(hydroxymethyl)glutathione dehydrogenase / alcohol dehydrogenase: BXU06_11450.
* S-Formylglutathione => Formate. S-Formylglutathione + H2O <=> Formate + Glutathione (R00527, EC 3.1.2.12). Catalysed by S-formylglutathione hydrolase: BXU06_11445.
* Methylamine => N-Methyl-L-glutamate. Methylamine + L-Glutamate <=> Ammonia + N-Methyl-L-glutamate (R01586, EC 2.1.1.21). Catalysed by methylamine---glutamate N-methyltransferase subunit A: BXU06_01870; methylamine---glutamate N-methyltransferase subunit B: BXU06_01875; methylamine---glutamate N-methyltransferase subunit C: BXU06_01880.

Name of this pathway: Methane metabolism - Aquaspirillum sp. LM1
KEGG pathway aql00680
Class: Metabolism > Energy metabolism

Methane is metabolized principally by methanotrophs and methanogens in the global carbon cycle. Methanotrophs consume methane as the only source of carbon, while methanogens produce methane as a metabolic byproduct. Methylotrophs, which are microorganisms that can obtain energy for growth by oxidizing one-carbon compounds, such as methanol and methane, are situated between methanotrophs and methanogens. Methanogens can obtain energy for growth by converting a limited number of substrates to methane under anaerobic conditions. Three types of methanogenic pathways are known: CO2 to methane, methanol to methane, and acetate to methane. Methanogens use 2-mercaptoethanesulfonate (CoM; coenzyme M) as the terminal methyl carrier in methanogenesis and have four enzymes for CoM biosynthesis. Coenzyme B-Coenzyme M heterodisulfide reductase (Hdr), requiring for the final reaction steps of methanogenic pathway, is divided into two types: cytoplasmic HdrABC in most methanogens and membrane-bound HdrED in Methanosarcina species. In methanotrophs and methyltrophs methane is oxidized to form formaldehyde, which is at the diverging point for further oxidation to CO2 for energy source and assimilation for biosynthesis. There are three pathways that convert formaldehyde to C2 or C3 compounds: serine pathway, ribulose monophosphate pathway, and xylulose monophosphate pathway. The first two pathways are found in prokaryotes and the third is found in yeast. As a special case of methylotrophs, various amines can be used as carbon sources in trimethylamine metabolism.

Modules complete in this genome:
* Serine biosynthesis, glycerate-3P => serine (M00020)
